Pyrimidine catabolism in Lactobacillus casei ERR2221304
Subsystem of AGORA2 Lactobacillus casei ERR2221304, a genome-scale metabolic model of Lactobacillus casei ERR2221304, version 2.01. It holds 6 reactions and 4 genes.
Reactions are grouped by the subsystem they have in other AGORA2 strains.

1. DCMP Deaminase (DCMPDA), EC 3.5.4.12
   dCMP + H2O + H+ <=> dUMP + Ammonium  (cytoplasm)
   Genes: ERR2221304.contigs.RAST.CDS.2171

2. Deoxycytidine Deaminase (DCYTD), EC 3.5.4.5
   Deoxycytidine + H2O + H+ => Deoxyuridine + Ammonium  (cytoplasm)
   Genes: ERR2221304.contigs.RAST.CDS.2255

3. DUTP Diphosphatase (DUTPDP), EC 3.6.1.-, 3.6.1.23, 3.6.1.9
   dUTP + H2O => dUMP + H+ + Diphosphate  (cytoplasm)
   Genes: ERR2221304.contigs.RAST.CDS.488

4. Cytidine Deaminase (CYTD), EC 3.5.4.5
   Cytidine + H2O + H+ => Ammonium + Uridine  (cytoplasm)
   Genes: ERR2221304.contigs.RAST.CDS.2255

5. Pyrimidine-Nucleoside Phosphorylase (Uracil) (PYNP2r), EC 2.4.2.2, 2.4.2.3
   phosphate + Uridine <=> alpha-D-Ribose 1-phosphate + uracil  (cytoplasm)
   Genes: ERR2221304.contigs.RAST.CDS.806

6. pyrimidine nucleoside phosphorylase cytosine (PYNP1r), EC 2.4.2.2
   cytosine + alpha-D-Ribose 1-phosphate <=> Cytidine + phosphate  (cytoplasm)
   Genes: ERR2221304.contigs.RAST.CDS.806